A KEGG organism pathway
Organism: Achromobacter xylosoxidans A8 (Prokaryotes > Bacteria > Betaproteobacteria > Achromobacter)
Derived from the reference map by orthology, which does not show that the pathway is active here.

Interactions and regulation (reference wiring, genes placed by orthology):
  Key: -> activation, -| inhibition, => induced expression, =| repressed expression, --- binding, -+- dissociation, ..> indirect effect, -/- lost interaction, ... state change.
  AXYL_03153 [qseC] -> qseB2; AXYL_01190 [kdpE] (phosphorylation)
  qseB2 => AXYL_02731 [flhD]; AXYL_02732 [flhC]
  AXYL_02489 [rpfF] is linked to gmr via cis-2-Dodecenoic acid
  AXYL_00247 [crp] group (AXYL_00247 [crp], AXYL_02384 [crp], AXYL_04938 [crp], AXYL_06188 [crp]) => AXYL_06254 [zur]

Genes:
  hfq (AXYL_02179): RNA chaperone Hfq [K03666]
  trpE (AXYL_00340): anthranilate synthase component I [K01657; EC 4.1.3.27]
  trpG (AXYL_00339): anthranilate synthase component 2 [K01658; EC 4.1.3.27]
  aroG1 (AXYL_01909): 3-deoxy-7-phosphoheptulonate synthase 1 [K01626; EC 2.5.1.54]
  aroG2 (AXYL_03274): 3-deoxy-7-phosphoheptulonate synthase 2 [K01626; EC 2.5.1.54]
  AXYL_02297: phenazine biosynthesis protein PhzF family protein 2 [K06998; EC 5.3.3.17]
  AXYL_03153: HAMP domain protein 10 [K07645; EC 2.7.13.3]
  qseB2 (AXYL_03152): transcriptional regulatory protein QseB 2 [K07666]
  AXYL_02731: flagellar transcriptional activator FlhD family protein [K02403]
  AXYL_02732: flagellar transcriptional activator FlhC [K02402]
  AXYL_01190: KDP operon transcriptional regulatory protein KdpE [K07667]
  trbB (AXYL_06536): P-type conjugative transfer ATPase TrbB [K20527; EC 7.4.2.8]
  trbC (AXYL_06537): conjugal transfer protein TrbC [K20528]
  trbD (AXYL_06538): conjugal transfer protein TrbD [K20529]
  AXYL_06539: type IV secretion/conjugal transfer ATPase, VirB4 family protein [K20530; EC 7.4.2.8]
  trbJ (AXYL_06544): P-type conjugative transfer protein TrbJ [K20266]
  trbL (AXYL_06546): P-type conjugative transfer protein TrbL [K07344]
  trbF (AXYL_06540): conjugal transfer protein TrbF [K20531]
  trbG (AXYL_06541): P-type conjugative transfer protein TrbG [K20532]
  AXYL_06542: conjugal transfer protein TrbH family protein [K20267]
  AXYL_06543: bacterial conjugation TrbI-like family protein [K20533]
  AXYL_00040: bacterial extracellular solute-binding family protein 1 [K02055]
  AXYL_01284: bacterial extracellular solute-binding family protein 4 [K02055]
  AXYL_04850: bacterial extracellular solute-binding family protein 11 [K02055]
  AXYL_05009: bacterial extracellular solute-binding family protein 13 [K02055]
  AXYL_05046: bacterial extracellular solute-binding family protein 14 [K02055]
  AXYL_05517: Tat pathway signal sequence domain protein 25 [K02055]
  AXYL_01282: binding-protein-dependent transport system inner membrane component family protein 12 [K02053]
  AXYL_04853: binding-protein-dependent transport system inner membrane component family protein 54 [K02053]
  AXYL_05007: binding-protein-dependent transport system inner membrane component family protein 57 [K02053]
  AXYL_05043: binding-protein-dependent transport system inner membrane component family protein 59 [K02053]
  AXYL_05519: binding-protein-dependent transport system inner membrane component family protein 62 [K02053]
  AXYL_01283: binding-protein-dependent transport system inner membrane component family protein 13 [K02054]
  AXYL_04852: binding-protein-dependent transport system inner membrane component family protein 53 [K02054]
  AXYL_05008: binding-protein-dependent transport system inner membrane component family protein 58 [K02054]
  AXYL_05044: binding-protein-dependent transport system inner membrane component family protein 60 [K02054]
  AXYL_05518: binding-protein-dependent transport system inner membrane component family protein 61 [K02054]
  AXYL_01277: polyamine ABC transporter, ATP-binding family protein 1 [K02052]
  AXYL_04851: polyamine ABC transporter, ATP-binding family protein 2 [K02052]
  AXYL_05042: ABC transporter family protein 81 [K02052]
  AXYL_05516: ABC transporter family protein 85 [K02052]
  AXYL_00125: extracellular ligand-binding receptor family protein [K01999]
  AXYL_00248: receptor family ligand binding region family protein 1 [K01999]
  amiC1 (AXYL_00361): aliphatic amidase expression-regulating protein 1 [K01999]
  AXYL_00454: receptor family ligand binding region family protein 2 [K01999]
  AXYL_00528: receptor family ligand binding region family protein 3 [K01999]
  AXYL_00562: receptor family ligand binding region family protein 4 [K01999]
  AXYL_00574: receptor family ligand binding region family protein 5 [K01999]
  AXYL_00592: receptor family ligand binding region family protein 6 [K01999]
  AXYL_00656: receptor family ligand binding region family protein 7 [K01999]
  AXYL_00721: extracellular ligand-binding receptor 1 [K01999]
  AXYL_00953: receptor family ligand binding region family protein 8 [K01999]
  AXYL_01369: receptor family ligand binding region family protein 9 [K01999]
  AXYL_01501: receptor family ligand binding region family protein 10 [K01999]
  AXYL_01511: ABC transporter, substrate-binding protein [K01999]
  AXYL_01572: ABC transporter, substrate binding protein 1 [K01999]
  AXYL_01888: extracellular ligand-binding receptor 2 [K01999]
  AXYL_02417: receptor family ligand binding region family protein 11 [K01999]
  AXYL_02513: ABC-type transporter, periplasmic component 1 [K01999]
  AXYL_02528: receptor family ligand binding region family protein 12 [K01999]
  AXYL_02569: ABC branched chain amino acid family transporter, periplasmic ligand binding protein [K01999]
  AXYL_02585: receptor family ligand binding region family protein 13 [K01999]
  AXYL_02688: receptor family ligand binding region family protein 14 [K01999]
  amiC2 (AXYL_02706): aliphatic amidase expression-regulating protein 2 [K01999]
  AXYL_02846: receptor family ligand binding region family protein 16 [K01999]
  AXYL_02988: receptor family ligand binding region family protein 17 [K01999]
  AXYL_03136: receptor family ligand binding region family protein 18 [K01999]
  AXYL_03186: LivK, ABC-type branched-chain amino acid transport system, periplasmic component [K01999]
  AXYL_03297: ABC-type branched-chain amino acid transport system, periplasmic component [K01999]
  AXYL_03314: leucine-, isoleucine-, valine-, threonine-, and alanine-binding protein 1 [K01999]
  AXYL_03325: leucine-, isoleucine-, valine-, threonine-, and alanine-binding protein 2 [K01999]
  AXYL_03382: receptor family ligand binding region family protein 19 [K01999]
  AXYL_03947: extracellular ligand-binding receptor 3 [K01999]
  AXYL_04109: extracellular ligand-binding receptor 4 [K01999]
  AXYL_04125: receptor family ligand binding region family protein 20 [K01999]
  AXYL_04429: Tat pathway signal sequence domain protein 17 [K01999]
  AXYL_04807: receptor family ligand binding region family protein 21 [K01999]
  AXYL_04864: receptor family ligand binding region family protein 22 [K01999]
  AXYL_04894: receptor family ligand binding region family protein 23 [K01999]
  AXYL_05037: receptor family ligand binding region family protein 24 [K01999]
  AXYL_05140: receptor family ligand binding region family protein 25 [K01999]
  AXYL_05215: receptor family ligand binding region family protein 26 [K01999]
  AXYL_05866: ABC-transporter, substrate binding protein [K01999]
  AXYL_05898: extracellular ligand-binding receptor 5 [K01999]
  AXYL_05926: Leu/Ile/Val-binding protein family [K01999]
  AXYL_05987: receptor family ligand binding region family protein 27 [K01999]
  AXYL_06000: receptor family ligand binding region family protein 28 [K01999]
  AXYL_06095: ABC-type transporter, periplasmic component 4 [K01999]
  AXYL_06182: receptor family ligand binding region family protein 29 [K01999]
  AXYL_06193: abc-type transporter, periplasmic component: haat family [K01999]
  AXYL_06413: receptor family ligand binding region family protein 30 [K01999]
  AXYL_06442: receptor family ligand binding region family protein 31 [K01999]
  AXYL_06584: extracellular ligand-binding receptor 6 [K01999]
  AXYL_06667: receptor family ligand binding region family protein 32 [K01999]
  AXYL_00455: inner-membrane translocator 4 [K01997]
  AXYL_00527: inner-membrane translocator 7 [K01997]
  AXYL_00565: inner-membrane translocator 9 [K01997]
  AXYL_00575: inner-membrane translocator 10 [K01997]
  AXYL_00657: inner-membrane translocator 12 [K01997]
  AXYL_00720: inner-membrane translocator 15 [K01997]
  AXYL_00952: inner-membrane translocator 17 [K01997]
  AXYL_01368: inner-membrane translocator 19 [K01997]
  AXYL_01502: inner-membrane translocator 20 [K01997]
  AXYL_01510: inner-membrane translocator 23 [K01997]
  AXYL_01893: inner-membrane translocator 24 [K01997]
  AXYL_02416: inner-membrane translocator 26 [K01997]
  AXYL_02529: inner-membrane translocator 27 [K01997]
  AXYL_02568: inner-membrane translocator 30 [K01997]
  AXYL_02689: inner-membrane translocator 31 [K01997]
  AXYL_02847: inner-membrane translocator 35 [K01997]
  AXYL_03135: inner-membrane translocator 38 [K01997]
  braD1 (AXYL_03313): high-affinity branched-chain amino acid transport system permease protein BraD 1 [K01997]
  AXYL_03381: inner-membrane translocator 40 [K01997]
  AXYL_03949: inner-membrane translocator 42 [K01997]
  braD2 (AXYL_04124): high-affinity branched-chain amino acid transport system permease protein BraD 2 [K01997]
  AXYL_04428: inner-membrane translocator 46 [K01997]
  AXYL_04808: inner-membrane translocator 47 [K01997]
  AXYL_04865: inner-membrane translocator 48 [K01997]
  AXYL_04893: inner-membrane translocator 51 [K01997]
  AXYL_05038: inner-membrane translocator 52 [K01997]
  AXYL_05218: inner-membrane translocator 54 [K01997]
  AXYL_05899: inner-membrane translocator 57 [K01997]
  AXYL_05927: inner-membrane translocator 59 [K01997]
  AXYL_05986: inner-membrane translocator 62 [K01997]
  AXYL_06001: inner-membrane translocator 63 [K01997]
  AXYL_06183: inner-membrane translocator 65 [K01997]
  AXYL_06191: inner-membrane translocator 67 [K01997]
  AXYL_06412: inner-membrane translocator 70 [K01997]
  AXYL_06445: inner-membrane translocator 71 [K01997]
  AXYL_06576: inner-membrane translocator 74 [K01997]
  AXYL_06666: inner-membrane translocator 76 [K01997]
  AXYL_00456: inner-membrane translocator 5 [K01998]
  AXYL_00526: inner-membrane translocator 6 [K01998]
  AXYL_00564: inner-membrane translocator 8 [K01998]
  AXYL_00576: inner-membrane translocator 11 [K01998]
  AXYL_00658: inner-membrane translocator 13 [K01998]
  AXYL_00719: inner-membrane translocator 14 [K01998]
  AXYL_00951: inner-membrane translocator 16 [K01995]
  AXYL_01367: inner-membrane translocator 18 [K01998]
  AXYL_01503: inner-membrane translocator 21 [K01995]
  AXYL_01509: inner-membrane translocator 22 [K01998]
  AXYL_02415: inner-membrane translocator 25 [K01998]
  AXYL_02530: inner-membrane translocator 28 [K01998]
  AXYL_02567: inner-membrane translocator 29 [K01998]
  AXYL_02690: inner-membrane translocator 32 [K01998]
  AXYL_02848: inner-membrane translocator 36 [K01998]
  AXYL_03134: inner-membrane translocator 37 [K01998]
  braE (AXYL_03312): high-affinity branched-chain amino acid transport system permease protein BraE [K01998]
  AXYL_03380: inner-membrane translocator 39 [K01998]
  AXYL_03948: inner-membrane translocator 41 [K01998]
  AXYL_04123: inner-membrane translocator 43 [K01998]
  AXYL_04427: inner-membrane translocator 45 [K01998]
  AXYL_04866: inner-membrane translocator 49 [K01995]
  AXYL_04892: inner-membrane translocator 50 [K01995]
  AXYL_05039: inner-membrane translocator 53 [K01998]
  AXYL_05219: inner-membrane translocator 55 [K01998]
  AXYL_05900: inner-membrane translocator 58 [K01998]
  AXYL_05928: inner-membrane translocator 60 [K01998]
  AXYL_05985: inner-membrane translocator 61 [K01995]
  AXYL_06002: inner-membrane translocator 64 [K01998]
  AXYL_06184: inner-membrane translocator 66 [K01995]
  AXYL_06192: inner-membrane translocator 68 [K01998]
  AXYL_06411: inner-membrane translocator 69 [K01995]
  AXYL_06446: inner-membrane translocator 72 [K01998]
  AXYL_06575: inner-membrane translocator 73 [K01998]
  AXYL_06665: inner-membrane translocator 75 [K01998]
  AXYL_00457: ABC transporter family protein 6 [K01995]
  braF1 (AXYL_00525): high-affinity branched-chain amino acid transport ATP-binding protein BRAF 1 [K01995]
  braF2 (AXYL_00566): high-affinity branched-chain amino acid transport ATP-binding protein BRAF 2 [K01995]
  AXYL_00577: ABC transporter family protein 10 [K01995]
  AXYL_00659: ABC transporter family protein 13 [K01995]
  AXYL_00723: ABC transporter family protein 16 [K01995]
  AXYL_01366: ABC transporter family protein 21 [K01995]
  AXYL_01513: ABC transporter family protein 27 [K01995]
  AXYL_01891: ABC transporter family protein 29 [K01995]
  braF3 (AXYL_02414): high-affinity branched-chain amino acid transport ATP-binding protein BRAF 3 [K01995]
  AXYL_02531: ABC transporter family protein 35 [K01995]
  AXYL_02566: ABC transporter family protein 38 [K01995]
  AXYL_02691: ABC transporter family protein 40 [K01995]
  AXYL_02849: ABC transporter family protein 42 [K01995]
  AXYL_03133: ABC transporter family protein 47 [K01995]
  braF4 (AXYL_03311): high-affinity branched-chain amino acid transport ATP-binding protein BRAF 4 [K01995]
  AXYL_03379: ABC transporter family protein 52 [K01995]
  braF5 (AXYL_03950): high-affinity branched-chain amino acid transport ATP-binding protein BRAF 5 [K01995]
  AXYL_04122: ABC transporter family protein 66 [K01995]
  braF6 (AXYL_04426): high-affinity branched-chain amino acid transport ATP-binding protein BRAF 6 [K01995]
  AXYL_04809: ABC transporter family protein 73 [K01995]
  AXYL_05040: ABC transporter family protein 79 [K01995]
  AXYL_05220: ABC transporter family protein 82 [K01995]
  AXYL_05901: ABC transporter family protein 90 [K01995]
  AXYL_05929: ABC transporter family protein 92 [K01995]
  AXYL_06003: ABC transporter family protein 96 [K01995]
  AXYL_06190: ABC transporter family protein 100 [K01995]
  AXYL_06443: ABC transporter family protein 104 [K01995]
  AXYL_06574: ATP-binding domain protein [K01995]
  livG (AXYL_06664): high-affinity branched-chain amino acid transport ATP-binding protein LivG [K01995]
  AXYL_00458: ABC transporter family protein 7 [K01996]
  AXYL_00524: ABC transporter family protein 8 [K01996]
  AXYL_00567: ABC transporter family protein 9 [K01996]
  livF1 (AXYL_00578): high-affinity branched-chain amino acid transport ATP-binding protein LivF 1 [K01996]
  AXYL_00660: ABC transporter family protein 14 [K01996]
  AXYL_00722: ABC transporter family protein 15 [K01996]
  AXYL_00950: ABC transporter family protein 18 [K01996]
  AXYL_01365: ABC transporter family protein 20 [K01996]
  AXYL_01504: ABC transporter family protein 25 [K01996]
  AXYL_01512: ABC transporter family protein 26 [K01996]
  AXYL_01892: ABC transporter family protein 30 [K01996]
  AXYL_02413: ABC transporter family protein 33 [K01996]
  AXYL_02532: ABC transporter family protein 36 [K01996]
  braG1 (AXYL_02692): high-affinity branched-chain amino acid transport ATP-binding protein BRAG 1 [K01996]
  livF2 (AXYL_02850): high-affinity branched-chain amino acid transport ATP-binding protein LivF 2 [K01996]
  AXYL_03132: ABC transporter family protein 46 [K01996]
  braG2 (AXYL_03310): high-affinity branched-chain amino acid transport ATP-binding protein BRAG 2 [K01996]
  AXYL_03378: ABC transporter family protein 51 [K01996]
  AXYL_03946: ABC transporter family protein 63 [K01996]
  AXYL_04121: ABC transporter family protein 65 [K01996]
  braG3 (AXYL_04425): high-affinity branched-chain amino acid transport ATP-binding protein BRAG 3 [K01996]
  braG4 (AXYL_04867): high-affinity branched-chain amino acid transport ATP-binding protein BRAG 4 [K01996]
  AXYL_04891: ABC transporter family protein 75 [K01996]
  AXYL_05041: ABC transporter family protein 80 [K01996]
  braG5 (AXYL_05221): high-affinity branched-chain amino acid transport ATP-binding protein BRAG 5 [K01996]
  AXYL_05902: ABC transporter family protein 91 [K01996]
  AXYL_05930: ABC transporter family protein 93 [K01996]
  AXYL_05984: ABC transporter family protein 95 [K01996]
  AXYL_06004: ABC transporter family protein 97 [K01996]
  AXYL_06185: ABC transporter family protein 99 [K01996]
  AXYL_06194: ABC transporter family protein 101 [K01996]
  AXYL_06410: ABC transporter family protein 103 [K01996]
  AXYL_06444: ABC transporter family protein 105 [K01996]
  AXYL_06663: ABC transporter family protein 108 [K01996]
  AXYL_00243: pectate lyase family protein [K01728; EC 4.2.2.2]
  AXYL_02489: enoyl-CoA hydratase/isomerase family protein 8 [K13816]
  gmr (AXYL_02488): RNase II stability modulator [K14051; EC 3.1.4.52]
  AXYL_00813: long-chain-fatty-acid--CoA ligase 1 [K01897; EC 6.2.1.3]
  AXYL_00892: AMP-binding enzyme family protein 2 [K01897; EC 6.2.1.3]
  AXYL_01372: AMP-binding enzyme family protein 4 [K01897; EC 6.2.1.3]
  AXYL_01701: AMP-binding enzyme family protein 6 [K01897; EC 6.2.1.3]
  AXYL_02563: AMP-binding enzyme family protein 11 [K01897; EC 6.2.1.3]
  AXYL_02583: long-chain-fatty-acid--CoA ligase 2 [K01897; EC 6.2.1.3]
  AXYL_03898: AMP-binding enzyme family protein 16 [K01897; EC 6.2.1.3]
  AXYL_03945: AMP-binding enzyme family protein 17 [K01897; EC 6.2.1.3]
  AXYL_04432: AMP-binding enzyme family protein 19 [K01897; EC 6.2.1.3]
  AXYL_04504: AMP-binding enzyme family protein 20 [K01897; EC 6.2.1.3]
  AXYL_06189: AMP-binding enzyme family protein 27 [K01897; EC 6.2.1.3]
  AXYL_00247: cyclic nucleotide-binding domain protein 1 [K10914]
  AXYL_02384: cyclic nucleotide-binding domain protein 3 [K10914]
  AXYL_04938: cyclic nucleotide-binding domain protein 4 [K10914]
  AXYL_06188: cyclic nucleotide-binding domain protein 6 [K10914]
  AXYL_06254: ferric uptake regulator family protein [K09823]
  ribD (AXYL_00675): riboflavin biosynthesis protein RibD [K11752; EC 3.5.4.26, 1.1.1.193]
  AXYL_01440: efflux transporter, RND family, MFP subunit 5 [K18306]
  AXYL_03074: efflux transporter, RND family, MFP subunit 7 [K18306]
  AXYL_01441: AcrB/AcrD/AcrF family protein 3 [K18307]
  AXYL_03073: AcrB/AcrD/AcrF family protein 4 [K18307]
  AXYL_00557: multidrug efflux system lipoprotein 1 [K18139]
  AXYL_00931: efflux transporter, outer membrane factor lipoprotein, NodT family protein 1 [K18139]
  AXYL_01444: outer membrane protein OprM 1 [K18139]
  AXYL_02116: efflux transporter, outer membrane factor lipoprotein, NodT family protein 4 [K18139]
  AXYL_02713: outer membrane protein OprM 2 [K18139]
  AXYL_04381: outer membrane protein OprM 4 [K18139]
  AXYL_05660: outer membrane protein OprM 5 [K18139]
  AXYL_00154: bacterial extracellular solute-binding protein, family 5 middle family protein 1 [K02035]
  AXYL_00393: bacterial extracellular solute-binding protein, family 5 middle family protein 2 [K02035]
  AXYL_00396: bacterial extracellular solute-binding protein, family 5 middle family protein 3 [K02035]
  AXYL_00965: bacterial extracellular solute-binding protein, family 5 middle family protein 4 [K02035]
  AXYL_01213: bacterial extracellular solute-binding protein, family 5 middle family protein 5 [K02035]
  AXYL_01311: bacterial extracellular solute-binding protein, family 5 middle family protein 6 [K02035]
  AXYL_01390: bacterial extracellular solute-binding protein, family 5 middle family protein 7 [K02035]
  AXYL_01422: bacterial extracellular solute-binding protein, family 5 middle family protein 8 [K02035]
  AXYL_01428: bacterial extracellular solute-binding protein, family 5 middle family protein 9 [K02035]
  AXYL_01449: bacterial extracellular solute-binding protein, family 5 middle family protein 10 [K02035]
  AXYL_01586: bacterial extracellular solute-binding protein, family 5 middle family protein 11 [K02035]
  AXYL_01978: bacterial extracellular solute-binding protein, family 5 middle family protein 12 [K02035]
  AXYL_02256: bacterial extracellular solute-binding protein, family 5 middle family protein 13 [K02035]
  AXYL_02678: bacterial extracellular solute-binding protein, family 5 middle family protein 14 [K02035]
  AXYL_02881: bacterial extracellular solute-binding protein, family 5 middle family protein 15 [K02035]
  AXYL_03015: bacterial extracellular solute-binding protein, family 5 middle family protein 16 [K02035]
  AXYL_03102: bacterial extracellular solute-binding protein, family 5 middle family protein 17 [K02035]
  AXYL_03577: bacterial extracellular solute-binding protein, family 5 middle family protein 18 [K02035]
  AXYL_03702: bacterial extracellular solute-binding protein, family 5 middle family protein 19 [K02035]
  AXYL_03758: bacterial extracellular solute-binding protein, family 5 middle family protein 20 [K02035]
  AXYL_04267: bacterial extracellular solute-binding protein, family 5 middle family protein 21 [K02035]
  AXYL_04463: bacterial extracellular solute-binding protein, family 5 middle family protein 22 [K02035]
  AXYL_05627: extracellular solute-binding protein [K02035]
  AXYL_06514: bacterial extracellular solute-binding protein, family 5 middle family protein 23 [K02035]
  AXYL_00153: binding-protein-dependent transport system inner membrane component family protein 4 [K02033]
  AXYL_00392: binding-protein-dependent transport system inner membrane component family protein 6 [K02033]
  AXYL_00966: binding-protein-dependent transport system inner membrane component family protein 9 [K02033]
  AXYL_01212: binding-protein-dependent transport system inner membrane component family protein 11 [K02033]
  AXYL_01310: binding-protein-dependent transport system inner membrane component family protein 15 [K02033]
  AXYL_01387: binding-protein-dependent transport system inner membrane component family protein 17 [K02033]
  dppB1 (AXYL_01418): dipeptide transport system permease protein DppB 1 [K02033]
  AXYL_01587: binding-protein-dependent transport system inner membrane component family protein 24 [K02033]
  AXYL_01979: binding-protein-dependent transport system inner membrane component family protein 26 [K02033]
  dppB3 (AXYL_02255): dipeptide transport system permease protein DppB 3 [K02033]
  AXYL_02679: binding-protein-dependent transport system inner membrane component family protein 31 [K02033]
  AXYL_02882: binding-protein-dependent transport system inner membrane component family protein 32 [K02033]
  AXYL_03014: binding-protein-dependent transport system inner membrane component family protein 34 [K02033]
  AXYL_03101: binding-protein-dependent transport system inner membrane component family protein 36 [K02033]
  AXYL_03578: binding-protein-dependent transport system inner membrane component family protein 42 [K02033]
  AXYL_03698: binding-protein-dependent transport system inner membrane component family protein 44 [K02033]
  dppB4 (AXYL_03754): dipeptide transport system permease protein DppB 4 [K02033]
  AXYL_04268: binding-protein-dependent transport system inner membrane component family protein 49 [K02033]
  AXYL_04462: binding-protein-dependent transport system inner membrane component family protein 51 [K02033]
  AXYL_05628: binding-protein-dependent transport system inner membrane component family protein 63 [K02033]
  AXYL_06515: binding-protein-dependent transport system inner membrane component family protein 67 [K02033]
  dppC1 (AXYL_00152): dipeptide transport system permease protein DppC 1 [K02034]
  dppC2 (AXYL_00391): dipeptide transport system permease protein DppC 2 [K02034]
  dppC3 (AXYL_00967): dipeptide transport system permease protein DppC 3 [K02034]
  AXYL_01211: binding-protein-dependent transport system inner membrane component family protein 10 [K02034]
  AXYL_01309: binding-protein-dependent transport system inner membrane component family protein 14 [K02034]
  AXYL_01388: binding-protein-dependent transport system inner membrane component family protein 18 [K02034]
  AXYL_01419: binding-protein-dependent transport system inner membrane component family protein 23 [K02034]
  AXYL_01588: binding-protein-dependent transport system inner membrane component family protein 25 [K02034]
  dppC4 (AXYL_01980): dipeptide transport system permease protein DppC 4 [K02034]
  AXYL_02254: binding-protein-dependent transport system inner membrane component family protein 28 [K02034]
  gsiD2 (AXYL_02680): glutathione transport system permease protein GsiD 2 [K02034]
  dppC5 (AXYL_02883): dipeptide transport system permease protein DppC 5 [K02034]
  AXYL_03013: binding-protein-dependent transport system inner membrane component family protein 33 [K02034]
  AXYL_03100: binding-protein-dependent transport system inner membrane component family protein 35 [K02034]
  AXYL_03579: binding-protein-dependent transport system inner membrane component family protein 43 [K02034]
  AXYL_03699: binding-protein-dependent transport system inner membrane component family protein 45 [K02034]
  AXYL_03755: binding-protein-dependent transport system inner membrane component family protein 46 [K02034]
  AXYL_04269: oligopeptide transport system permease protein APPC [K02034]
  AXYL_04461: binding-protein-dependent transport system inner membrane component family protein 50 [K02034]
  AXYL_05629: binding-protein-dependent transport system inner membrane component family protein 64 [K02034]
  AXYL_06516: binding-protein-dependent transport system inner membrane component family protein 68 [K02034]
  AXYL_00151: ABC transporter family protein 2 [K02031]
  AXYL_00390: oligopeptide/dipeptide abc transporter, ATP-binding protein, c-terminal domain protein 1 [K02031]
  AXYL_00968: dipeptide transport ATP-binding protein DppD [K02031]
  AXYL_01210: oligopeptide transport ATP-binding protein APPD 1 [K02031]
  AXYL_01308: oligopeptide/dipeptide ABC transporter, ATPase subunit [K02031]
  AXYL_01389: ABC transporter family protein 22 [K02031]
  AXYL_01420: ABC transporter family protein 24 [K02031]
  AXYL_01589: ABC transporter family protein 28 [K02031]
  AXYL_01983: oligopeptide/dipeptide abc transporter, ATP-binding protein, c-terminal domain protein 3 [K02031]
  AXYL_02253: ABC transporter family protein 31 [K02031]
  AXYL_02681: ABC transporter family protein 39 [K02031]
  AXYL_02884: peptide ABC transporter ATP-binding protein 1 [K02031]
  AXYL_03099: peptide ABC transporter ATP-binding protein 2 [K02031]
  AXYL_03231: ABC transporter family protein 48 [K02031]
  AXYL_03580: peptide ABC transporter ATP-binding protein 3 [K02031]
  AXYL_03700: ABC transporter family protein 62 [K02031]
  AXYL_03756: oligopeptide transport ATP-binding protein OppD [K02031]
  gsiA2 (AXYL_04266): glutathione import ATP-binding protein GsiA 2 [K02031]
  AXYL_04460: ABC transporter family protein 72 [K02031]
  AXYL_05630: ABC transporter family protein 86 [K02031]
  AXYL_06517: oligopeptide transport ATP-binding protein APPD 2 [K02031]
  AXYL_00389: oligopeptide transport ATP-binding protein AppF 1 [K02032]
  AXYL_00969: oligopeptide transport ATP-binding protein AppF 2 [K02032]
  AXYL_01209: oligopeptide/dipeptide abc transporter, ATP-binding protein, c-terminal domain protein 2 [K02032]
  AXYL_01307: oligopeptide transport ATP-binding protein AppF 3 [K02032]
  AXYL_01984: oligopeptide/dipeptide abc transporter, ATP-binding protein, c-terminal domain protein 4 [K02032]
  AXYL_02885: oligopeptide/dipeptide abc transporter, ATP-binding protein, c-terminal domain protein 5 [K02032]
  AXYL_03581: oligopeptide transport ATP-binding protein AppF 4 [K02032]
  AXYL_03757: oligopeptide/dipeptide abc transporter, ATP-binding protein, c-terminal domain protein 6 [K02032]
  AXYL_06518: oligopeptide transport ATP-binding protein AppF 5 [K02032]
  yidC (AXYL_06529): preprotein translocase subunit YidC [K03217]
  secE (AXYL_06476): preprotein translocase, SecE subunit [K03073]
  secG (AXYL_01262): preprotein translocase, SecG subunit [K03075]
  secY (AXYL_06427): preprotein translocase, SecY subunit [K03076]
  yajC (AXYL_05152): preprotein translocase, YajC subunit [K03210]
  secA1 (AXYL_00798): protein translocase subunit SecA 1 [K03070; EC 7.4.2.8]
  secA2 (AXYL_04925): protein translocase subunit SecA 2 [K03070; EC 7.4.2.8]
  ftsY (AXYL_05572): signal recognition particle-docking protein FtsY [K03110]
  secB (AXYL_06073): protein-export chaperone SecB [K03071]
  ffh (AXYL_05820): signal recognition particle protein [K03106; EC 3.6.5.4]
  plcN1 (AXYL_01269): phospholipase C, phosphocholine-specific 1 [K01114; EC 3.1.4.3]
  plcN2 (AXYL_01506): phospholipase C, phosphocholine-specific 2 [K01114; EC 3.1.4.3]
  plcN3 (AXYL_02003): phospholipase C, phosphocholine-specific 3 [K01114; EC 3.1.4.3]
  plcN4 (AXYL_02675): phospholipase C, phosphocholine-specific 4 [K01114; EC 3.1.4.3]

The pathway described above: Quorum sensing - Achromobacter xylosoxidans A8
KEGG pathway axy02024
Class: Cellular Processes > Cellular community - prokaryotes
